A KEGG organism pathway
Organism: Seohaeicola sp. tig00000074 (Prokaryotes > Bacteria > Alphaproteobacteria > Seohaeicola)
The steps and any description are KEGG's general ones. This genome's genes are matched to them by orthology.
Only part of this genome's gene assignments is listed here.

## Reaction sequence 1 (genes listed for only part of it)
1. Palmitoyl-CoA => trans-Hexadec-2-enoyl-CoA. Palmitoyl-CoA + FAD <=> trans-Hexadec-2-enoyl-CoA + FADH2 (R01279, EC 1.3.8.7). Catalysed by acyl-CoA dehydrogenase: ACMUJL_01830, ACMUJL_04545.
2. trans-Hexadec-2-enoyl-CoA <=> (S)-3-Hydroxyhexadecanoyl-CoA. Reaction R04738.
3. (S)-3-Hydroxyhexadecanoyl-CoA <=> 3-Oxopalmitoyl-CoA. Reaction R04737.
4. 3-Oxopalmitoyl-CoA <=> Tetradecanoyl-CoA + Acetyl-CoA. Tetradecanoyl-CoA + Acetyl-CoA <=> CoA + 3-Oxopalmitoyl-CoA (R03991, EC 2.3.1.16). Catalysed by acetyl-CoA acyltransferase: ACMUJL_09825.
5. Tetradecanoyl-CoA => trans-Tetradec-2-enoyl-CoA. Tetradecanoyl-CoA + FAD <=> trans-Tetradec-2-enoyl-CoA + FADH2 (R03990, EC 1.3.8.7). Catalysed by acyl-CoA dehydrogenase: ACMUJL_01830, ACMUJL_04545.
6. trans-Tetradec-2-enoyl-CoA <=> (S)-3-Hydroxytetradecanoyl-CoA. Reaction R04740.
7. (S)-3-Hydroxytetradecanoyl-CoA <=> 3-Oxotetradecanoyl-CoA. Reaction R04739.
8. 3-Oxotetradecanoyl-CoA <=> Lauroyl-CoA + Acetyl-CoA. Lauroyl-CoA + Acetyl-CoA <=> CoA + 3-Oxotetradecanoyl-CoA (R03858, EC 2.3.1.16). Catalysed by acetyl-CoA acyltransferase: ACMUJL_09825.
9. Lauroyl-CoA => 2-trans-Dodecenoyl-CoA. Lauroyl-CoA + FAD <=> 2-trans-Dodecenoyl-CoA + FADH2 (R03857, EC 1.3.8.7). Catalysed by acyl-CoA dehydrogenase: ACMUJL_01830, ACMUJL_04545.
10. 2-trans-Dodecenoyl-CoA <=> (S)-3-Hydroxydodecanoyl-CoA. Reaction R04170.
11. (S)-3-Hydroxydodecanoyl-CoA <=> 3-Oxododecanoyl-CoA. Reaction R04741.
12. 3-Oxododecanoyl-CoA <=> Decanoyl-CoA + Acetyl-CoA. Decanoyl-CoA + Acetyl-CoA <=> CoA + 3-Oxododecanoyl-CoA (R04742, EC 2.3.1.16). Catalysed by acetyl-CoA acyltransferase: ACMUJL_09825.
13. Decanoyl-CoA => trans-Dec-2-enoyl-CoA. Decanoyl-CoA + FAD <=> trans-Dec-2-enoyl-CoA + FADH2 (R04754, EC 1.3.8.7). Catalysed by acyl-CoA dehydrogenase: ACMUJL_01830, ACMUJL_04545.
14. trans-Dec-2-enoyl-CoA <=> (S)-Hydroxydecanoyl-CoA. Reaction R04744.
15. (S)-Hydroxydecanoyl-CoA <=> 3-Oxodecanoyl-CoA. Reaction R04743.
16. 3-Oxodecanoyl-CoA <=> Octanoyl-CoA + Acetyl-CoA. Octanoyl-CoA + Acetyl-CoA <=> CoA + 3-Oxodecanoyl-CoA (R03778, EC 2.3.1.16). Catalysed by acetyl-CoA acyltransferase: ACMUJL_09825.
17. Octanoyl-CoA => trans-Oct-2-enoyl-CoA. Octanoyl-CoA + FAD <=> trans-Oct-2-enoyl-CoA + FADH2 (R03777, EC 1.3.8.7). Catalysed by acyl-CoA dehydrogenase: ACMUJL_01830, ACMUJL_04545.
18. trans-Oct-2-enoyl-CoA <=> (S)-3-Hydroxyoctanoyl-CoA. Reaction R04746.
19. (S)-3-Hydroxyoctanoyl-CoA <=> 3-Oxooctanoyl-CoA. Reaction R04745.
20. 3-Oxooctanoyl-CoA <=> Hexanoyl-CoA + Acetyl-CoA. Hexanoyl-CoA + Acetyl-CoA <=> CoA + 3-Oxooctanoyl-CoA (R04747, EC 2.3.1.16). Catalysed by acetyl-CoA acyltransferase: ACMUJL_09825.
21. Hexanoyl-CoA => trans-Hex-2-enoyl-CoA. Hexanoyl-CoA + FAD <=> trans-Hex-2-enoyl-CoA + FADH2 (R04751, EC 1.3.8.7). Catalysed by acyl-CoA dehydrogenase: ACMUJL_01830, ACMUJL_04545.
22. trans-Hex-2-enoyl-CoA <=> (S)-Hydroxyhexanoyl-CoA. Reaction R04749.
23. (S)-Hydroxyhexanoyl-CoA <=> 3-Oxohexanoyl-CoA. Reaction R04748.
24. 3-Oxohexanoyl-CoA <=> Butanoyl-CoA + Acetyl-CoA. Acetyl-CoA + Butanoyl-CoA <=> CoA + 3-Oxohexanoyl-CoA (R01177, EC 2.3.1.16, 2.3.1.9). Catalysed by acetyl-CoA C-acetyltransferase: ACMUJL_12955; acetyl-CoA acyltransferase: ACMUJL_09825.
25. Butanoyl-CoA => Crotonoyl-CoA. Butanoyl-CoA + FAD <=> FADH2 + Crotonoyl-CoA (R01175, EC 1.3.8.7). Catalysed by acyl-CoA dehydrogenase: ACMUJL_01830, ACMUJL_04545.
26. Crotonoyl-CoA <=> (S)-3-Hydroxybutanoyl-CoA. Reaction R03026.
27. (S)-3-Hydroxybutanoyl-CoA <=> Acetoacetyl-CoA. Reaction R01975.
28. Acetoacetyl-CoA <=> Acetyl-CoA. 2 Acetyl-CoA <=> CoA + Acetoacetyl-CoA (R00238, EC 2.3.1.16, 2.3.1.9). Catalysed by acetyl-CoA C-acetyltransferase: ACMUJL_12955; acetyl-CoA acyltransferase: ACMUJL_09825.

## Further reactions
- Hexadecanoic acid <=> Palmitoyl-CoA. ATP + Hexadecanoic acid + CoA <=> AMP + Palmitoyl-CoA + Diphosphate (R01280, EC 6.2.1.3). Catalysed by long-chain-fatty-acid---CoA ligase: ACMUJL_08770.

This pathway is Fatty acid degradation - Seohaeicola sp. tig00000074.
KEGG pathway seoh00071
Class: Metabolism > Lipid metabolism

## Modules complete in this genome
- beta-Oxidation, acyl-CoA synthesis (M00086)
- beta-Oxidation (M00087)
